Streptococcus canis HL_77_1

Carbohydrate-active enzymes of this genome, by CAZy family (locus or protein name [GenBank protein]).
Taxonomy ID: 1329
Lineage: cellular organisms; Bacteria; Bacillati; Bacillota; Bacilli; Lactobacillales; Streptococcaceae; Streptococcus
Glycoside Hydrolases (GH) in 32 proteins; GlycosylTransferases (GT) in 18 proteins; Carbohydrate Esterases (CE) in 2 proteins; Carbohydrate-Binding Modules (CBM) in 9 proteins

GH1 (4): GE021_005950 (LacG) [QKG77691.1]; GE021_007760 [QKG78014.1]; GE021_003085 [QKG77177.1]; GE021_006690 [QKG77825.1]
GH2 (1): GE021_007710 [QKG78005.1]
GH13 (2): GE021_001595 [QKG76932.1]; GE021_010215 (TreC) [QKG78442.1]
GH16 (1): GE021_006825 (fragment) [QKG77846.1]
GH18 (1): GE021_008925 [QKG78208.1]
GH23 (1): GE021_005515 [QKG77617.1]
GH25 (1): GE021_003235 [QKG77201.1]
GH32 (1): GE021_008935 [QKG78210.1]
GH35 (1): GE021_003475 [QKG77245.1]
GH36 (1): GE021_001260 [QKG76875.1]
GH38 (1): GE021_007780 [QKG78018.1]
GH73 (3): GE021_008740 [QKG78679.1]; GE021_004190 [QKG77372.1]; GE021_004195 [QKG77373.1]
GH77 (1): GE021_006570 (MalQ) [QKG77802.1]
GH84 (1): GE021_007765 [QKG78015.1]
GH92 (1): GE021_007750 [QKG78012.1]
GH101+CBM32 (1): GE021_008215 [QKG78087.1]
GH125 (1): GE021_007775 [QKG78017.1]
GH170 (1): GE021_006685 [QKG77824.1]
GHnc (3): GE021_004620 [QKG77451.1]; GE021_009425 [QKG78299.1]; GE021_010940 [QKG78574.1]
GT2 (5): GE021_003905 [QKG77320.1]; GE021_003310 [QKG77214.1]; GE021_002920 [QKG77147.1]; GE021_003920 [QKG77322.1]; GE021_003880 [QKG77316.1]
GT4 (3): GE021_003875 [QKG77315.1]; GE021_002950 [QKG77152.1]; GE021_002955 [QKG77153.1]
GT5 (1): GE021_003725 (GlgA) [QKG77286.1]
GT28 (1): GE021_007390 [QKG77949.1]
GT35 (1): GE021_006565 (GlgP) [QKG77801.1]
GT51 (3): GE021_009990 [QKG78399.1]; GE021_008000 [QKG78049.1]; GE021_000795 [QKG76797.1]
GT119 (2): GE021_003265 [QKG77207.1]; GE021_003605 [QKG77264.1]
GTnc (2): GE021_003915 [QKG77321.1]; GE021_003900 [QKG77319.1]
CE4 (1): GE021_006940 [QKG77867.1]
CE9 (1): GE021_008250 (NagA) [QKG78091.1]
CBM32+GH16 (1): GE021_001265 [QKG76876.1]
CBM40+GH33 (1): GE021_009475 [QKG78309.1]
CBM41+CBM41+CBM48+GH13 (1): GE021_001600 [QKG76933.1]
CBM41+CBM48+GH13 (1): GE021_003705 (PulA) [QKG77282.1]
CBM48+GH13 (1): GE021_003710 (GlgB) [QKG77283.1]
CBM50 (1): GE021_002785 [QKG77126.1]